Pathway: Steroid degradation - Bradymonas sediminis
KEGG pathway bsed00984
Organism: Bradymonas sediminis (Prokaryotes > Bacteria > Deltaproteobacteria > Bradymonas)
The steps and any description are KEGG's general ones. This genome's genes are matched to them by orthology.
Only part of this genome's gene assignments is listed here.
Class: Metabolism > Xenobiotics biodegradation and metabolism

Reactions
* Cholesterol => Cholest-4-en-3-one. Cholesterol + Oxygen <=> Cholest-4-en-3-one + Hydrogen peroxide (R01459, EC 1.1.3.6). Catalysed by cholesterol oxidase: DN745_09030.
* 3-[(3aS,4S,5R,7aS)-5-Hydroxy-7a-methyl-1-oxooctahydro-1H-inden-4-yl]-3-oxopropanoyl-CoA => Acetyl-CoA + (3aS,4S,5R,7aS)-5-Hydroxy-7a-methyl-1-oxooctahydro-1H-indene-4-carboxyl-CoA. 3-[(3aS,4S,5R,7aS)-5-Hydroxy-7a-methyl-1-oxooctahydro-1H-inden-4-yl]-3-oxopropanoyl-CoA + CoA <=> (3aS,4S,5R,7aS)-5-Hydroxy-7a-methyl-1-oxooctahydro-1H-indene-4-carboxyl-CoA + Acetyl-CoA (R13479, EC 2.3.1.16). Catalysed by acetyl-CoA acyltransferase: DN745_00530, DN745_13880.
* 9-Carboxy-6-methyl-3,7-dioxononanoyl-CoA => Acetyl-CoA + 7-Carboxy-4-methyl-5-oxoheptanoyl-CoA. 9-Carboxy-6-methyl-3,7-dioxononanoyl-CoA + CoA <=> 7-Carboxy-4-methyl-5-oxoheptanoyl-CoA + Acetyl-CoA (R13483, EC 2.3.1.16). Catalysed by acetyl-CoA acyltransferase: DN745_00530, DN745_13880.
* (25R)-3-Oxocholest-4-en-26-oyl-CoA <=> (25S)-3-Oxocholest-4-en-26-oyl-CoA (R13462, EC 5.1.99.4). Catalysed by alpha-methylacyl-CoA racemase: DN745_08565.
* 3,24-Dioxocholest-4-en-26-oyl-CoA => Propanoyl-CoA + 3-Oxochol-4-en-24-oyl-CoA. 3,24-Dioxocholest-4-en-26-oyl-CoA + CoA <=> 3-Oxochol-4-en-24-oyl-CoA + Propanoyl-CoA (R13467, EC 2.3.1.16). Catalysed by acetyl-CoA acyltransferase: DN745_00530, DN745_13880.
* 3,22-Dioxochol-4-en-24-oyl-CoA => Acetyl-CoA + 3-Oxopregnene-20-carboxyl-CoA. 3,22-Dioxochol-4-en-24-oyl-CoA + CoA <=> 3-Oxopregnene-20-carboxyl-CoA + Acetyl-CoA (R13471, EC 2.3.1.16). Catalysed by acetyl-CoA acyltransferase: DN745_00530, DN745_13880.
